Organism: Populus trichocarpa
Source: MapMan bin assignment (PLAZA 5.0)

Genes assigned to this bin (2):
- LOC7466262 (NPL4-like protein 1)
- LOC7481454 (NPL4-like protein 1)

MapMan bin: Protein homeostasis > ubiquitin-proteasome system > membrane-associated protein degradation > CDC48-NPL4-UFD1 chaperone complex > component NPL4
Identifier: 19.2.4.1.3
Parent bin: Protein homeostasis > ubiquitin-proteasome system > membrane-associated protein degradation > CDC48-NPL4-UFD1 chaperone complex
